A KEGG organism pathway
Organism: Faecalibacterium wellingii (Prokaryotes > Bacteria > Clostridia > Faecalibacterium)
The steps and any description are KEGG's general ones. This genome's genes are matched to them by orthology.
Only part of this genome's gene assignments is listed here.

Reaction sequence 1 (genes listed for only part of it):
Step 1: D-Glucose 1-phosphate => dTDP-glucose. dTTP + D-Glucose 1-phosphate <=> Diphosphate + dTDP-glucose (R02328, EC 2.7.7.24). Catalysed by glucose-1-phosphate thymidylyltransferase: rfbA (MTP37_03130).
Step 2: dTDP-glucose => dTDP-4-oxo-6-deoxy-D-glucose. dTDP-glucose <=> dTDP-4-oxo-6-deoxy-D-glucose + H2O (R06513, EC 4.2.1.46). Catalysed by dTDP-glucose 4,6-dehydratase: rfbB (MTP37_03145).
Step 3: dTDP-4-oxo-6-deoxy-D-glucose <=> dTDP-4-dehydro-beta-L-rhamnose (R06514, EC 5.1.3.13). Catalysed by dTDP-4-dehydrorhamnose 3,5-epimerase: rfbC (MTP37_01700).
Step 4: dTDP-4-dehydro-beta-L-rhamnose => dTDP-L-rhamnose. Reaction R02777.

This pathway is Polyketide sugar unit biosynthesis - Faecalibacterium wellingii.
KEGG pathway fah00523
Class: Metabolism > Metabolism of terpenoids and polyketides

Modules complete in this genome:
dTDP-L-Rha biosynthesis, Glc-1P => dTDP-L-Rha (M00793)
